Propanoate metabolism in Zhongshania aliphaticivorans SM2
Subsystem of EMBL GEMs Zhongshania aliphaticivorans SM2, a genome-scale metabolic model of Zhongshania aliphaticivorans SM2. It holds 3 reactions and 3 genes.
The model file names no subsystems; reactions are grouped by the subsystem or pathway that their identifiers have in BiGG, VMH, KEGG or MetaCyc, so a group may be only a fragment of its pathway.

1. Acetyl-CoA synthase (propionate) (ACS2), EC 6.2.1.17
   ATP + CoA + Propionate (n-C3:0) → AMP + Propanoyl-CoA + Diphosphate  (cytosol)
   Genes: AZF00_RS03895

2. Propionyl-CoA carboxylase (PPCOAC), EC 6.4.1.3
   ATP + Bicarbonate + Propanoyl-CoA → ADP + H+ + (S)-Methylmalonyl-CoA + Phosphate  (cytosol)
   Genes: AZF00_RS08135 and AZF00_RS08140

3. (S)-Methylmalonate semialdehyde:NAD+ oxidoreductase (CoA-propanoylating) (MMTSAO), EC 1.2.1.27
   CoA + NAD+ + (S)-Methylmalonate semialdehyde → CO2 + NADH + Propanoyl-CoA  (cytosol)

Genes: AZF00_RS03895, AZF00_RS08135, AZF00_RS08140